Protein biosynthesis > cytosolic ribosome > large subunit (LSU) > LSU processome component > pre-60S subunit nuclear export
Arabidopsis thaliana, MapMan bin assignment (Mercator4 X4, Ensembl Plants 39)

Identifier: 17.1.1.2.17
Parent bin: Protein biosynthesis > cytosolic ribosome > large subunit (LSU) > LSU processome component
Child terms with annotated genes: Protein biosynthesis > cytosolic ribosome > large subunit (LSU) > LSU processome component > pre-60S subunit nuclear export > NMD3 export factor (1)

Protein biosynthesis > cytosolic ribosome > large subunit (LSU) > LSU processome component > pre-60S subunit nuclear export > NMD3 export factor (1):
- NMD3 (nonsense-mediated mRNA decay NMD3 family protein)
